# C.cajan_40968 targets

Organism: Cajanus cajan
Source: PlantRegMap
Method: promoter scan with the factor's binding motif, no further support

Genes with the motif in their promoter (255):
C.cajan_00159, C.cajan_00447, C.cajan_00462, C.cajan_00463, C.cajan_00469, C.cajan_00738, C.cajan_00951, C.cajan_01110, C.cajan_01804, C.cajan_02229, C.cajan_02331, C.cajan_02351, C.cajan_02397, C.cajan_02411, C.cajan_02428, C.cajan_02460, C.cajan_02501, C.cajan_02582, C.cajan_03067, C.cajan_03100, C.cajan_03184, C.cajan_03255, C.cajan_03321, C.cajan_03633, C.cajan_04009,
C.cajan_04443, C.cajan_04444, C.cajan_04470, C.cajan_04910, C.cajan_05076, C.cajan_05685, C.cajan_05727, C.cajan_05801, C.cajan_05848, C.cajan_06368, C.cajan_06564, C.cajan_06664, C.cajan_06755, C.cajan_06858, C.cajan_07123, C.cajan_07250, C.cajan_07372, C.cajan_07523, C.cajan_07524, C.cajan_07549, C.cajan_07612, C.cajan_07861, C.cajan_08046, C.cajan_08169, C.cajan_08511,
C.cajan_08651, C.cajan_08834, C.cajan_09177, C.cajan_09232, C.cajan_09441, C.cajan_09629, C.cajan_09764, C.cajan_09829, C.cajan_09906, C.cajan_09982, C.cajan_09996, C.cajan_10018, C.cajan_10023, C.cajan_10057, C.cajan_10111, C.cajan_10293, C.cajan_10647, C.cajan_10800, C.cajan_11056, C.cajan_11383, C.cajan_11835, C.cajan_12005, C.cajan_12387, C.cajan_12424, C.cajan_12467,
C.cajan_12647, C.cajan_12661, C.cajan_12715, C.cajan_12764, C.cajan_12814, C.cajan_12830, C.cajan_12982, C.cajan_13027, C.cajan_13119, C.cajan_13141, C.cajan_13264, C.cajan_13379, C.cajan_13391, C.cajan_13766, C.cajan_13768, C.cajan_13796, C.cajan_13930, C.cajan_14181, C.cajan_14347, C.cajan_14388, C.cajan_15339, C.cajan_15533, C.cajan_15603, C.cajan_15750, C.cajan_16100,
C.cajan_16240, C.cajan_16329, C.cajan_16868, C.cajan_17091, C.cajan_17238, C.cajan_17495, C.cajan_17602, C.cajan_17609, C.cajan_18129, C.cajan_18396, C.cajan_18706, C.cajan_18808, C.cajan_18963, C.cajan_18991, C.cajan_18992, C.cajan_19054, C.cajan_19080, C.cajan_19297, C.cajan_19423, C.cajan_19701, C.cajan_21166, C.cajan_21577, C.cajan_21971, C.cajan_22103, C.cajan_22626,
C.cajan_22795, C.cajan_22900, C.cajan_23185, C.cajan_23258, C.cajan_23442, C.cajan_23852, C.cajan_23892, C.cajan_24068, C.cajan_24114, C.cajan_24137, C.cajan_24286, C.cajan_24610, C.cajan_24727, C.cajan_25039, C.cajan_25104, C.cajan_25178, C.cajan_25513, C.cajan_25855, C.cajan_25900, C.cajan_25965, C.cajan_26047, C.cajan_26253, C.cajan_26444, C.cajan_26684, C.cajan_26948,
C.cajan_27024, C.cajan_27107, C.cajan_27395, C.cajan_27441, C.cajan_27466, C.cajan_27471, C.cajan_27976, C.cajan_28587, C.cajan_28605, C.cajan_29226, C.cajan_29270, C.cajan_29592, C.cajan_29940, C.cajan_30457, C.cajan_30511, C.cajan_31165, C.cajan_31276, C.cajan_31560, C.cajan_31706, C.cajan_31814, C.cajan_31883, C.cajan_32212, C.cajan_32276, C.cajan_32368, C.cajan_32675,
C.cajan_32868, C.cajan_33141, C.cajan_33212, C.cajan_33244, C.cajan_33476, C.cajan_33553, C.cajan_33657, C.cajan_33733, C.cajan_33976, C.cajan_34843, C.cajan_34862, C.cajan_34867, C.cajan_35024, C.cajan_35208, C.cajan_35284, C.cajan_35571, C.cajan_35576, C.cajan_35583, C.cajan_35670, C.cajan_35718, C.cajan_35777, C.cajan_35840, C.cajan_35846, C.cajan_35862, C.cajan_36004,
C.cajan_36007, C.cajan_36259, C.cajan_36338, C.cajan_36340, C.cajan_36740, C.cajan_36753, C.cajan_36762, C.cajan_36896, C.cajan_36924, C.cajan_37271, C.cajan_37699, C.cajan_37811, C.cajan_38040, C.cajan_38379, C.cajan_38391, C.cajan_38757, C.cajan_39264, C.cajan_39500, C.cajan_39669, C.cajan_39823, C.cajan_40177, C.cajan_40444, C.cajan_40627, C.cajan_41158, C.cajan_41282,
C.cajan_41412, C.cajan_41449, C.cajan_41455, C.cajan_41571, C.cajan_41623, C.cajan_42051, C.cajan_42284, C.cajan_42323, C.cajan_42748, C.cajan_42811, C.cajan_43031, C.cajan_43805, C.cajan_43809, C.cajan_43816, C.cajan_43919, C.cajan_43964, C.cajan_44649, C.cajan_45038, C.cajan_45287, C.cajan_45467, C.cajan_45821, C.cajan_46164, C.cajan_46257, C.cajan_47054, C.cajan_47122,
C.cajan_47348, C.cajan_47587, C.cajan_47636, C.cajan_47738, C.cajan_48225
